Organism: Agrococcus sp. SGAir0287, genome GCF_005484985.1 (Actinomycetota); 5 of 8 orthologous groups of one pathway present.

- pdxA, 4-hydroxy-L-threonine phosphate dehydrogenase PdxA (COG1995; EC 1.1.1.262): C1N71_RS10405 (WP_137756334.1, 329 aa)
  4-(phosphooxy)-L-threonine + NAD(+) = 3-amino-2-oxopropyl phosphate + CO2 + NADH
- pdxK, Pyridoxal/pyridoxine/pyridoxamine kinase (COG2240; EC 2.7.1.35): C1N71_RS09125 (WP_137756105.1, 283 aa)
  pyridoxal + ATP = pyridoxal 5'-phosphate + ADP + H(+)
- pdxH, Pyridoxine/pyridoxamine 5'-phosphate oxidase (COG0259; EC 1.4.3.5): C1N71_RS11620 (WP_137756554.1, 213 aa)
  (1) pyridoxamine 5'-phosphate + O2 + H2O = pyridoxal 5'-phosphate + H2O2 + NH4(+). (2) pyridoxine 5'-phosphate + O2 = pyridoxal 5'-phosphate + H2O2
- SNZ1, Pyridoxal 5'-phosphate synthase subunit PdxS (COG0214; EC 4.3.3.6): C1N71_RS14540 (WP_137757065.1, 299 aa)
  aldehydo-D-ribose 5-phosphate + D-glyceraldehyde 3-phosphate + L-glutamine = pyridoxal 5'-phosphate + L-glutamate + phosphate + 3 H2O + H(+)
- SNZ2, Pyridoxal 5'-phosphate synthase subunit PdxT (glutamine amidotransferase) (COG0311; EC 4.3.3.6): C1N71_RS14535 (WP_137757064.1, 191 aa)
  aldehydo-D-ribose 5-phosphate + D-glyceraldehyde 3-phosphate + L-glutamine = pyridoxal 5'-phosphate + L-glutamate + phosphate + 3 H2O + H(+)
Not found in this genome: PdxB (COG1052), dxs (COG1154), pdxJ (COG0854)

Pathway or system: Pyridoxal phosphate biosynthesis.
